# Nucleotide metabolism > pyrimidines > salvage pathway

Organism: Brachypodium distachyon
Source: MapMan bin assignment (PLAZA 5.0)

Nucleotide metabolism > pyrimidines > salvage pathway > uridine/cytidine kinase (UCK) (4):
LOC100840869, LOC100846155, LOC100846619, LOC100835737

Nucleotide metabolism > pyrimidines > salvage pathway > uracil phosphoribosyltransferase (UPP) (2):
LOC100821601, LOC100823260

Identifier: 6.2.2
Parent bin: Nucleotide metabolism > pyrimidines
Child terms with annotated genes: Nucleotide metabolism > pyrimidines > salvage pathway > uridine/cytidine kinase (UCK) (4); Nucleotide metabolism > pyrimidines > salvage pathway > uracil phosphoribosyltransferase (UPP) (2)
